Organism: Pontibacter mucosus. Proteins placed by automatic annotation (unreviewed entries).

Sub-pathway: phenylpyruvate from prephenate
Step 1 of 1: prephenate dehydratase (EC 4.2.1.51). Genes: C8N40_10220 (A0A2T5YP04)
  prephenate + H(+) = 3-phenylpyruvate + CO2 + H2O [RHEA:21648]

Pathway: L-phenylalanine biosynthesis (amino-acid biosynthesis) in Pontibacter mucosus.
